ecModel (Yeast-Species-GEMs, ec_Dekkera_bruxellensis_GEM): Reactions with no subsystem (part 6 of 19)
Organism: Brettanomyces bruxellensis
3295 reactions and 604 genes.

897. ADP/ATP transporter (reversible) (r_1110_REV)
   ADP [mitochondrion] + ATP [cytoplasm] -> ADP [cytoplasm] + ATP [mitochondrion]
   Genes: A0A3F2Y3H8_DEKBR

898. ammonia transport (reversible) (r_1115_REV)
   ammonium [cytoplasm] -> ammonium [extracellular]
   Genes: A0A3F2YA99_DEKBR or Dekkera_bruxellensis@Seq_854

899. phosphate transport (reversible) (r_1244_REV)
   H+ [cytoplasm] + phosphate [cytoplasm] -> H+ [extracellular] + phosphate [extracellular]
   Genes: A0A3F2XXB0_DEKBR or A0A3F2Y8A1_DEKBR

900. sodium proton antiporter (reversible) (r_1258_REV)
   H+ [cytoplasm] + sodium [extracellular] -> H+ [extracellular] + sodium [cytoplasm]
   Genes: A0A3F2XX46_DEKBR or A0A3F2Y5Q1_DEKBR or A0A3F2Y497_DEKBR or Dekkera_bruxellensis@Seq_3035

901. water diffusion (reversible) (r_1277_REV)
   H2O [cytoplasm] -> H2O [extracellular]
   Genes: Dekkera_bruxellensis@Seq_4842

902. ADP transport (reversible) (r_1644_REV)
   ADP [nucleus] -> ADP [cytoplasm]

903. ADP transport (reversible) (r_1645_REV)
   ADP [endoplasmic reticulum] -> ADP [cytoplasm]

904. AMP transport (reversible) (r_1656_REV)
   AMP [cytoplasm] -> AMP [nucleus]

905. ATP diffusion (reversible) (r_1660_REV)
   ATP [nucleus] -> ATP [cytoplasm]

906. ATP transport (reversible) (r_1661_REV)
   ATP [endoplasmic reticulum] -> ATP [cytoplasm]

907. CO2 transport (reversible) (r_1691_REV)
   CO2 [endoplasmic reticulum] -> CO2 [cytoplasm]

908. CO2 transport (reversible) (r_1694_REV)
   CO2 [cytoplasm] -> CO2 [nucleus]

909. CO2 transport (reversible) (r_1695_REV)
   CO2 [peroxisome] -> CO2 [cytoplasm]

910. CO2 transport (reversible) (r_1696_REV)
   CO2 [mitochondrion] -> CO2 [cytoplasm]

911. CO2 transport (reversible) (r_1697_REV)
   CO2 [extracellular] -> CO2 [cytoplasm]

912. coenzyme A transport (reversible) (r_1698_REV)
   CoA [endoplasmic reticulum] -> CoA [cytoplasm]

913. coenzyme A transport (reversible) (r_1699_REV)
   CoA [nucleus] -> CoA [cytoplasm]

914. coenzyme A transport (reversible) (r_1700_REV)
   CoA [cytoplasm] -> CoA [peroxisome]

915. diphosphate transport (reversible) (r_1747_REV)
   diphosphate [peroxisome] -> diphosphate [cytoplasm]

916. GDP transport (reversible) (r_1801_REV)
   GDP [cytoplasm] -> GDP [Golgi]

917. GDP transport (reversible) (r_1802_REV)
   GDP [nucleus] -> GDP [cytoplasm]

918. H+ diffusion (reversible) (r_1825_REV)
   H+ [endoplasmic reticulum] -> H+ [cytoplasm]

919. H+ diffusion (reversible) (r_1826_REV)
   H+ [Golgi] -> H+ [cytoplasm]

920. H+ diffusion (reversible) (r_1827_REV)
   H+ [lipid particle] -> H+ [cytoplasm]

921. H+ diffusion (reversible) (r_1829_REV)
   H+ [nucleus] -> H+ [cytoplasm]

922. H+ diffusion (reversible) (r_1830_REV)
   H+ [peroxisome] -> H+ [cytoplasm]

923. H+ diffusion (reversible) (r_1831_REV)
   H+ [vacuole] -> H+ [cytoplasm]

924. hydrogen peroxide transport (reversible) (r_1839_REV)
   hydrogen peroxide [nucleus] -> hydrogen peroxide [cytoplasm]

925. NADPH transport (reversible) (r_1964_REV)
   NADPH [endoplasmic reticulum] -> NADPH [cytoplasm]

926. NH3 transport (reversible) (r_1965_REV)
   ammonium [mitochondrion] -> ammonium [cytoplasm]

927. O2 transport (reversible) (r_1977_REV)
   oxygen [endoplasmic reticulum] -> oxygen [cytoplasm]

928. O2 transport (reversible) (r_1978_REV)
   oxygen [mitochondrion] -> oxygen [cytoplasm]

929. O2 transport (reversible) (r_1979_REV)
   oxygen [cytoplasm] -> oxygen [extracellular]

930. O2 transport (reversible) (r_1980_REV)
   oxygen [peroxisome] -> oxygen [cytoplasm]

931. phosphate transport (reversible) (r_2008_REV)
   phosphate [vacuole] -> phosphate [cytoplasm]
   Genes: A0A3F2XXB0_DEKBR

932. pyrophosphate transport (reversible) (r_2032_REV)
   diphosphate [mitochondrion] -> diphosphate [cytoplasm]

933. water diffusion (reversible) (r_2094_REV)
   H2O [endoplasmic reticulum] -> H2O [cytoplasm]
   Genes: Dekkera_bruxellensis@Seq_4842

934. water diffusion (reversible) (r_2095_REV)
   H2O [Golgi] -> H2O [cytoplasm]

935. water diffusion (reversible) (r_2096_REV)
   H2O [mitochondrion] -> H2O [cytoplasm]

936. water diffusion (reversible) (r_2097_REV)
   H2O [nucleus] -> H2O [cytoplasm]

937. water diffusion (reversible) (r_2098_REV)
   H2O [peroxisome] -> H2O [cytoplasm]

938. water diffusion (reversible) (r_2099_REV)
   H2O [vacuole] -> H2O [cytoplasm]

939. coenzyme A: cytoplasm to LP (reversible) (r_2125_REV)
   CoA [lipid particle] -> CoA [cytoplasm]

940. H+ transport, cytoplasm-ER membrane (reversible) (r_3525_REV)
   H+ [endoplasmic reticulum membrane] -> H+ [cytoplasm]

941. H2O transport, cytoplasm-ER membrane (reversible) (r_3526_REV)
   H2O [endoplasmic reticulum membrane] -> H2O [cytoplasm]
   Genes: Dekkera_bruxellensis@Seq_4842

942. CO2 transport, cytoplasm-ER membrane (reversible) (r_3527_REV)
   CO2 [endoplasmic reticulum membrane] -> CO2 [cytoplasm]

943. coenzyme A transport, cytoplasm-ER membrane (reversible) (r_3528_REV)
   CoA [endoplasmic reticulum membrane] -> CoA [cytoplasm]

944. NADPH transport, cytoplasm-ER membrane (reversible) (r_3529_REV)
   NADPH [endoplasmic reticulum membrane] -> NADPH [cytoplasm]

945. O2 transport, cytoplasm-ER membrane (reversible) (r_3531_REV)
   oxygen [endoplasmic reticulum membrane] -> oxygen [cytoplasm]

946. NADH transport, cytoplasm-ER membrane (reversible) (r_3532_REV)
   NADH [endoplasmic reticulum membrane] -> NADH [cytoplasm]

947. NAD transport, cytoplasm-ER membrane (reversible) (r_3533_REV)
   NAD [endoplasmic reticulum membrane] -> NAD [cytoplasm]

948. diphosphate transport, cytoplasm-ER membrane (reversible) (r_3536_REV)
   diphosphate [endoplasmic reticulum membrane] -> diphosphate [cytoplasm]

949. phosphate transport, cytoplasm-ER membrane (reversible) (r_3537_REV)
   phosphate [endoplasmic reticulum membrane] -> phosphate [cytoplasm]

950. CMP transport, cytoplasm-ER membrane (reversible) (r_3540_REV)
   CMP [endoplasmic reticulum membrane] -> CMP [cytoplasm]

951. ATP transport, cytoplasm-ER membrane (reversible) (r_3543_REV)
   ATP [endoplasmic reticulum membrane] -> ATP [cytoplasm]

952. AMP transport, cytoplasm-ER membrane (reversible) (r_3544_REV)
   AMP [endoplasmic reticulum membrane] -> AMP [cytoplasm]

953. NADPH transport, cytoplasm-lipid particle (reversible) (r_3583_REV)
   NADPH [lipid particle] -> NADPH [cytoplasm]

954. ATP transport, cytoplasm-lipid particle (reversible) (r_3585_REV)
   ATP [lipid particle] -> ATP [cytoplasm]

955. AMP transport, cytoplasm-lipid particle (reversible) (r_3586_REV)
   AMP [lipid particle] -> AMP [cytoplasm]

956. diphosphate transport, cytoplasm-lipid particle (reversible) (r_3587_REV)
   diphosphate [lipid particle] -> diphosphate [cytoplasm]

957. H2O transport, cytoplasm-lipid particle (reversible) (r_3596_REV)
   H2O [lipid particle] -> H2O [cytoplasm]

958. ATP transport, cytoplasm-cell envelope (reversible) (r_3601_REV)
   ATP [cell envelope] -> ATP [cytoplasm]

959. ADP transport, cytoplasm-cell envelope (reversible) (r_3602_REV)
   ADP [cell envelope] -> ADP [cytoplasm]

960. H+ transport, cytoplasm-cell envelope (reversible) (r_3603_REV)
   H+ [cell envelope] -> H+ [cytoplasm]

961. H2O transport, cytoplasm-cell envelope (reversible) (r_3604_REV)
   H2O [cell envelope] -> H2O [cytoplasm]
   Genes: Dekkera_bruxellensis@Seq_4842

962. phosphate transport, cytoplasm-cell envelope (reversible) (r_3605_REV)
   phosphate [cell envelope] -> phosphate [cytoplasm]
   Genes: A0A3F2XXB0_DEKBR or A0A3F2Y8A1_DEKBR

963. H2O transport, cytoplasm-vacuolar membrane (reversible) (r_3648_REV)
   H2O [vacuolar membrane] -> H2O [cytoplasm]

964. phosphate transport, cytoplasm-vacuolar membrane (reversible) (r_3649_REV)
   phosphate [vacuolar membrane] -> phosphate [cytoplasm]
   Genes: A0A3F2XXB0_DEKBR

965. H+ transport, cytoplasm-vacuolar membrane (reversible) (r_3650_REV)
   H+ [vacuolar membrane] -> H+ [cytoplasm]

966. ATP transport, cytoplasm-vacuolar membrane (reversible) (r_3651_REV)
   ATP [vacuolar membrane] -> ATP [cytoplasm]

967. ADP transport, cytoplasm-vacuolar membrane (reversible) (r_3652_REV)
   ADP [vacuolar membrane] -> ADP [cytoplasm]

968. carbon dioxide transport, cytoplasm-vacuolar membrane (reversible) (r_3653_REV)
   CO2 [vacuolar membrane] -> CO2 [cytoplasm]

969. H2O transport, cytoplasm-Golgi membrane (reversible) (r_3662_REV)
   H2O [Golgi membrane] -> H2O [cytoplasm]

970. phosphate transport, cytoplasm-Golgi membrane (reversible) (r_3663_REV)
   phosphate [Golgi membrane] -> phosphate [cytoplasm]

971. H+ transport, cytoplasm-Golgi membrane (reversible) (r_3664_REV)
   H+ [Golgi membrane] -> H+ [cytoplasm]

972. carbon dioxide transport, cytoplasm-Golgi membrane (reversible) (r_3665_REV)
   CO2 [Golgi membrane] -> CO2 [cytoplasm]

973. ATP transport, cytoplasm-Golgi membrane (reversible) (r_3666_REV)
   ATP [Golgi membrane] -> ATP [cytoplasm]

974. ADP transport, cytoplasm-Golgi membrane (reversible) (r_3667_REV)
   ADP [Golgi membrane] -> ADP [cytoplasm]

975. H2O transport, cytoplasm-mitochondrial membrane (reversible) (r_3668_REV)
   H2O [mitochondrial membrane] -> H2O [cytoplasm]

976. carbon dioxide transport, cytoplasm-mitochondrial membrane (reversible) (r_3669_REV)
   CO2 [mitochondrial membrane] -> CO2 [cytoplasm]

977. coenzyme A transport, mitochondrial membrane-cytoplasm (reversible) (r_3680_REV)
   CoA [cytoplasm] -> CoA [mitochondrial membrane]
   Genes: A0A3F2XYF7_DEKBR

978. H+ transport, mitochondrion-mitochondrial membrane (reversible) (r_3957_REV)
   H+ [mitochondrial membrane] -> H+ [mitochondrion]

979. CMP transport, mitochondrion-mitochondrial membrane (reversible) (r_3959_REV)
   CMP [mitochondrial membrane] -> CMP [mitochondrion]
   Genes: A0A3F2XWR1_DEKBR

980. phosphate transport, mitochondrion-mitochondrial membrane (reversible) (r_3961_REV)
   phosphate [mitochondrial membrane] -> phosphate [mitochondrion]
   Genes: A0A3F2XWQ5_DEKBR or A0A3F2Y9G4_DEKBR

981. diphosphate transport, mitochondrion-mitochondrial membrane (reversible) (r_3962_REV)
   diphosphate [mitochondrial membrane] -> diphosphate [mitochondrion]

982. Pyrophosphate transport in via proton symport (reversible) (r_4460_REV)
   diphosphate [cytoplasm] + 2 H+ [cytoplasm] -> 2 H+ [extracellular] + diphosphate [extracellular]
   Note: NOTES: added after the Biolog update (PR #149); seed:rxn11395;diphosphate_P Source

983. AMP transport in/out via proton symport (reversible) (r_4463_REV)
   AMP [cytoplasm] + H+ [cytoplasm] -> H+ [extracellular] + AMP [extracellular]
   Note: NOTES: added after the Biolog update (PR #149); seed:rxn05497;AMP_P Source

984. CMP transport in/out via proton symport (reversible) (r_4466_REV)
   CMP [cytoplasm] + H+ [cytoplasm] -> H+ [extracellular] + CMP [extracellular]
   Note: NOTES: added after the Biolog update (PR #149); seed:rxn05525;CMP_P Source

985. phosphate transport (reversible) (r_4607_REV)
   phosphate [Golgi] -> phosphate [cytoplasm]
   Note: NOTES: added after Gapfilling (PR #185); MNXR102871

986. UDP transport (reversible) (r_4609_REV)
   UDP [Golgi] -> UDP [cytoplasm]
   Note: NOTES: added after Gapfilling (PR #185); MNXR105076

987. UDP transport (reversible) (r_4610_REV)
   UDP [nucleus] -> UDP [cytoplasm]
   Note: NOTES: added after Gapfilling (PR #185); MNXR105076

988. ATP transport (reversible) (r_4619_REV), EC 2.7.4.6
   ADP [cytoplasm] + ATP [vacuole] -> ATP [cytoplasm] + ADP [vacuole]
   Note: NOTES: added after Gapfilling (PR #185); MNXR96123

989. ATP transport (reversible) (r_4624_REV), EC 2.7.4.6
   ADP [cytoplasm] + ATP [endoplasmic reticulum membrane] -> ATP [cytoplasm] + ADP [endoplasmic reticulum membrane]
   Note: NOTES: added after Gapfilling (PR #185); MNXR96123

990. heme O monooxygenase (arm) (arm_r_0530)
   heme o + NADH + oxygen -> pmet_r_0530  (mitochondrion)
   Genes: A0A3F2Y973_DEKBR or (A0A3F2Y447_DEKBR and A0A3F2XYG1_DEKBR)

991. heme O monooxygenase (No1) (r_0530No1)
   pmet_r_0530 [mitochondrion] + 1.0851e-05 prot_A0A3F2Y973 [cytoplasm] -> H2O [mitochondrion] + heme a [mitochondrion] + NAD [mitochondrion]
   Genes: A0A3F2Y973_DEKBR

992. heme a transport (r_4040)
   heme a [mitochondrion] -> heme a [cytoplasm]

993. heme a transport (reversible) (r_4040_REV)
   heme a [cytoplasm] -> heme a [mitochondrion]

994. heme O monooxygenase (No2) (r_0530No2)
   1.0851e-05 prot_A0A3F2XYG1 [cytoplasm] + 1.0851e-05 prot_A0A3F2Y447 [cytoplasm] + pmet_r_0530 [mitochondrion] -> H2O [mitochondrion] + heme a [mitochondrion] + NAD [mitochondrion]
   Genes: A0A3F2Y447_DEKBR and A0A3F2XYG1_DEKBR

995. Polyphosphate phosphohydrolase (reversible) (arm) (arm_r_4333_REV)
   H+ + 2 phosphate -> pmet_r_4333_REV  (cytoplasm)
   Genes: A0A3F2Y7D9_DEKBR or A0A3F2Y564_DEKBR

996. Polyphosphate phosphohydrolase (reversible) (No1) (r_4333_REVNo1)
   1.8057e-09 prot_A0A3F2Y7D9 + pmet_r_4333_REV -> H2O + polyphosphate  (cytoplasm)
   Genes: A0A3F2Y7D9_DEKBR

997. Polyphosphate phosphohydrolase (arm) (arm_r_4333)
   H2O + polyphosphate -> pmet_r_4333  (cytoplasm)
   Genes: A0A3F2Y7D9_DEKBR or A0A3F2Y564_DEKBR

998. Polyphosphate phosphohydrolase (No1) (r_4333No1)
   pmet_r_4333 + 1.8057e-09 prot_A0A3F2Y7D9 -> H+ + 2 phosphate  (cytoplasm)
   Genes: A0A3F2Y7D9_DEKBR

999. Polyphosphate phosphohydrolase (No2) (r_4333No2)
   pmet_r_4333 + 1.8057e-09 prot_A0A3F2Y564 -> H+ + 2 phosphate  (cytoplasm)
   Genes: A0A3F2Y564_DEKBR

1000. Polyphosphate phosphohydrolase (reversible) (No2) (r_4333_REVNo2)
   1.8057e-09 prot_A0A3F2Y564 + pmet_r_4333_REV -> H2O + polyphosphate  (cytoplasm)
   Genes: A0A3F2Y564_DEKBR

1001. prot_A0A1L5YR35_exchange
   -> prot_A0A1L5YR35  (cytoplasm)
   Genes: A0A1L5YR35_DEKBR

1002. superoxide:superoxide oxidoreductase (No1) (r_4270No1)
   2 H+ + 2 superoxide + 2.7778e-09 prot_A0A1L5YR35 -> hydrogen peroxide + oxygen  (cytoplasm)
   Genes: A0A1L5YR35_DEKBR

1003. superoxide:superoxide oxidoreductase (reversible) (No1) (r_4270_REVNo1)
   hydrogen peroxide + oxygen + 2.7778e-09 prot_A0A1L5YR35 -> 2 H+ + 2 superoxide  (cytoplasm)
   Genes: A0A1L5YR35_DEKBR

1004. prot_A0A3F2XWC9_exchange
   -> prot_A0A3F2XWC9  (cytoplasm)
   Genes: A0A3F2XWC9_DEKBR

1005. prot_A0A3F2XWF2_exchange
   -> prot_A0A3F2XWF2  (cytoplasm)
   Genes: A0A3F2XWF2_DEKBR

1006. prot_A0A3F2XWM1_exchange
   -> prot_A0A3F2XWM1  (cytoplasm)
   Genes: A0A3F2XWM1_DEKBR

1007. prot_A0A3F2XWQ3_exchange
   -> prot_A0A3F2XWQ3  (cytoplasm)
   Genes: A0A3F2XWQ3_DEKBR

1008. prot_A0A3F2XWR5_exchange
   -> prot_A0A3F2XWR5  (cytoplasm)
   Genes: A0A3F2XWR5_DEKBR

1009. prot_A0A3F2XWV0_exchange
   -> prot_A0A3F2XWV0  (cytoplasm)
   Genes: A0A3F2XWV0_DEKBR

1010. NADH:ferricytochrome-b5 oxidoreductase (No2) (r_4196No2)
   pmet_r_4196 [endoplasmic reticulum] + 2.5253e-07 prot_A0A3F2XWV0 [cytoplasm] -> H+ [endoplasmic reticulum] + NAD [endoplasmic reticulum] + 2 Ferrocytochrome b5 [endoplasmic reticulum]
   Genes: A0A3F2XWV0_DEKBR

1011. NADH:ferricytochrome-b5 oxidoreductase (reversible) (arm) (arm_r_4196_REV)
   H+ + NAD + 2 Ferrocytochrome b5 -> pmet_r_4196_REV  (endoplasmic reticulum)
   Genes: A0A3F2YA04_DEKBR or A0A3F2XWV0_DEKBR

1012. NADH:ferricytochrome-b5 oxidoreductase (reversible) (No1) (r_4196_REVNo1)
   9.2593e-07 prot_A0A3F2YA04 [cytoplasm] + pmet_r_4196_REV [endoplasmic reticulum] -> NADH [endoplasmic reticulum] + 2 Ferricytochrome b5 [endoplasmic reticulum]
   Genes: A0A3F2YA04_DEKBR

1013. NADH:ferricytochrome-b5 oxidoreductase (arm) (arm_r_4196)
   NADH + 2 Ferricytochrome b5 -> pmet_r_4196  (endoplasmic reticulum)
   Genes: A0A3F2YA04_DEKBR or A0A3F2XWV0_DEKBR

1014. NADH:ferricytochrome-b5 oxidoreductase (No1) (r_4196No1)
   pmet_r_4196 [endoplasmic reticulum] + 2.5253e-07 prot_A0A3F2YA04 [cytoplasm] -> H+ [endoplasmic reticulum] + NAD [endoplasmic reticulum] + 2 Ferrocytochrome b5 [endoplasmic reticulum]
   Genes: A0A3F2YA04_DEKBR

1015. NADH:ferricytochrome-b5 oxidoreductase (reversible) (No2) (r_4196_REVNo2)
   9.2593e-07 prot_A0A3F2XWV0 [cytoplasm] + pmet_r_4196_REV [endoplasmic reticulum] -> NADH [endoplasmic reticulum] + 2 Ferricytochrome b5 [endoplasmic reticulum]
   Genes: A0A3F2XWV0_DEKBR

1016. NADH-cytochrome b5 reductase 1 (EC 1.6.2.2) (Microsomal cytochrome b reductase) (P35) (No3) (r_4197No3)
   2.5253e-07 prot_A0A3F2XWV0 [cytoplasm] + pmet_r_4197 [mitochondrion] -> H+ [mitochondrion] + NAD [mitochondrion] + 2 Ferrocytochrome b5 [mitochondrion]
   Genes: A0A3F2XWV0_DEKBR

1017. NADH-cytochrome b5 reductase 1 (EC 1.6.2.2) (Microsomal cytochrome b reductase) (P35) (reversible) (arm) (arm_r_4197_REV)
   H+ + NAD + 2 Ferrocytochrome b5 -> pmet_r_4197_REV  (mitochondrion)
   Genes: A0A3F2YA04_DEKBR or A0A3F2Y508_DEKBR or A0A3F2XWV0_DEKBR

1018. NADH-cytochrome b5 reductase 1 (EC 1.6.2.2) (Microsomal cytochrome b reductase) (P35) (reversible) (No1) (r_4197_REVNo1)
   9.2593e-07 prot_A0A3F2YA04 [cytoplasm] + pmet_r_4197_REV [mitochondrion] -> NADH [mitochondrion] + 2 Ferricytochrome b5 [mitochondrion]
   Genes: A0A3F2YA04_DEKBR

1019. NADH-cytochrome b5 reductase 1 (EC 1.6.2.2) (Microsomal cytochrome b reductase) (P35) (arm) (arm_r_4197)
   NADH + 2 Ferricytochrome b5 -> pmet_r_4197  (mitochondrion)
   Genes: A0A3F2YA04_DEKBR or A0A3F2Y508_DEKBR or A0A3F2XWV0_DEKBR

1020. NADH-cytochrome b5 reductase 1 (EC 1.6.2.2) (Microsomal cytochrome b reductase) (P35) (No1) (r_4197No1)
   2.5253e-07 prot_A0A3F2YA04 [cytoplasm] + pmet_r_4197 [mitochondrion] -> H+ [mitochondrion] + NAD [mitochondrion] + 2 Ferrocytochrome b5 [mitochondrion]
   Genes: A0A3F2YA04_DEKBR

1021. NADH-cytochrome b5 reductase 1 (EC 1.6.2.2) (Microsomal cytochrome b reductase) (P35) (No2) (r_4197No2)
   pmet_r_4197 [mitochondrion] + 2.5253e-07 prot_A0A3F2Y508 [cytoplasm] -> H+ [mitochondrion] + NAD [mitochondrion] + 2 Ferrocytochrome b5 [mitochondrion]
   Genes: A0A3F2Y508_DEKBR

1022. NADH-cytochrome b5 reductase 1 (EC 1.6.2.2) (Microsomal cytochrome b reductase) (P35) (reversible) (No2) (r_4197_REVNo2)
   9.2593e-07 prot_A0A3F2Y508 [cytoplasm] + pmet_r_4197_REV [mitochondrion] -> NADH [mitochondrion] + 2 Ferricytochrome b5 [mitochondrion]
   Genes: A0A3F2Y508_DEKBR

1023. NADH-cytochrome b5 reductase 1 (EC 1.6.2.2) (Microsomal cytochrome b reductase) (P35) (reversible) (No3) (r_4197_REVNo3)
   9.2593e-07 prot_A0A3F2XWV0 [cytoplasm] + pmet_r_4197_REV [mitochondrion] -> NADH [mitochondrion] + 2 Ferricytochrome b5 [mitochondrion]
   Genes: A0A3F2XWV0_DEKBR

1024. prot_A0A3F2XWY7_exchange
   -> prot_A0A3F2XWY7  (cytoplasm)
   Genes: A0A3F2XWY7_DEKBR

1025. prot_A0A3F2XX05_exchange
   -> prot_A0A3F2XX05  (cytoplasm)
   Genes: A0A3F2XX05_DEKBR

1026. prot_A0A3F2XX08_exchange
   -> prot_A0A3F2XX08  (cytoplasm)
   Genes: A0A3F2XX08_DEKBR

1027. prot_A0A3F2XX35_exchange
   -> prot_A0A3F2XX35  (cytoplasm)
   Genes: A0A3F2XX35_DEKBR

1028. prot_A0A3F2XX48_exchange
   -> prot_A0A3F2XX48  (cytoplasm)
   Genes: A0A3F2XX48_DEKBR

1029. Cytochrome c apocytochrome-c-lyase (No2) (r_4152No2)
   pmet_r_4152 [mitochondrion] + 2.0129e-08 prot_A0A3F2XX48 [cytoplasm] -> ferroheme b [mitochondrion] + Apocytochrome c [mitochondrion]
   Genes: A0A3F2XX48_DEKBR

1030. Cytochrome c apocytochrome-c-lyase (reversible) (arm) (arm_r_4152_REV)
   ferroheme b + Apocytochrome c -> pmet_r_4152_REV  (mitochondrion)
   Genes: A0A3F2Y2D0_DEKBR or A0A3F2XX48_DEKBR

1031. Cytochrome c apocytochrome-c-lyase (reversible) (No1) (r_4152_REVNo1)
   2.0129e-08 prot_A0A3F2Y2D0 [cytoplasm] + pmet_r_4152_REV [mitochondrion] -> Cytochrome c [mitochondrion]
   Genes: A0A3F2Y2D0_DEKBR

1032. Cytochrome c apocytochrome-c-lyase (arm) (arm_r_4152)
   Cytochrome c -> pmet_r_4152  (mitochondrion)
   Genes: A0A3F2Y2D0_DEKBR or A0A3F2XX48_DEKBR

1033. Cytochrome c apocytochrome-c-lyase (No1) (r_4152No1)
   pmet_r_4152 [mitochondrion] + 2.0129e-08 prot_A0A3F2Y2D0 [cytoplasm] -> ferroheme b [mitochondrion] + Apocytochrome c [mitochondrion]
   Genes: A0A3F2Y2D0_DEKBR

1034. Cytochrome c apocytochrome-c-lyase (reversible) (No2) (r_4152_REVNo2)
   2.0129e-08 prot_A0A3F2XX48 [cytoplasm] + pmet_r_4152_REV [mitochondrion] -> Cytochrome c [mitochondrion]
   Genes: A0A3F2XX48_DEKBR

1035. prot_A0A3F2XX49_exchange
   -> prot_A0A3F2XX49  (cytoplasm)
   Genes: A0A3F2XX49_DEKBR

1036. prot_A0A3F2XX72_exchange
   -> prot_A0A3F2XX72  (cytoplasm)
   Genes: A0A3F2XX72_DEKBR

1037. prot_A0A3F2XXA3_exchange
   -> prot_A0A3F2XXA3  (cytoplasm)
   Genes: HIS3 [A0A3F2XXA3_DEKBR]

1038. prot_A0A3F2XXN5_exchange
   -> prot_A0A3F2XXN5  (cytoplasm)
   Genes: A0A3F2XXN5_DEKBR

1039. prot_A0A3F2XXQ1_exchange
   -> prot_A0A3F2XXQ1  (cytoplasm)
   Genes: A0A3F2XXQ1_DEKBR

1040. prot_A0A3F2XXR3_exchange
   -> prot_A0A3F2XXR3  (cytoplasm)
   Genes: A0A3F2XXR3_DEKBR

1041. prot_A0A3F2XXU3_exchange
   -> prot_A0A3F2XXU3  (cytoplasm)
   Genes: A0A3F2XXU3_DEKBR

1042. NADH:ubiquinone oxidoreductase(with proton pump) (No1) (r_5195No1)
   2.1394 H+ [mitochondrion] + NADH [cytoplasm] + ubiquinone-6 [mitochondrion] + 9.8155e-11 prot_A0A3F2Y1Z4 [cytoplasm] + 9.8155e-11 prot_A0A3F2XXU3 [cytoplasm] + 9.8155e-11 prot_A0A3F2XY48 [cytoplasm] + 9.8155e-11 prot_A0A3F2XY53 [cytoplasm] + 9.8155e-11 prot_A0A3F2XYF8 [cytoplasm] + 9.8155e-11 prot_A0A3F2XZF1 [cytoplasm] + 9.8155e-11 prot_A0A3F2XZI0 [cytoplasm] + 9.8155e-11 prot_A0A3F2XZK8 [cytoplasm] + 9.8155e-11 prot_A0A3F2XZV9 [cytoplasm] + 9.8155e-11 prot_A0A3F2Y058 [cytoplasm] + 9.8155e-11 prot_A0A3F2Y0Y9 [cytoplasm] + 9.8155e-11 prot_A0A3F2Y1P0 [cytoplasm] + 9.8155e-11 prot_A0A3F2Y2N5 [cytoplasm] + 9.8155e-11 prot_A0A3F2Y2Y4 [cytoplasm] + 9.8155e-11 prot_A0A3F2Y330 [cytoplasm] + 9.8155e-11 prot_A0A3F2Y461 [cytoplasm] + 9.8155e-11 prot_A0A3F2Y520 [cytoplasm] + 9.8155e-11 prot_A0A3F2Y747 [cytoplasm] + 9.8155e-11 prot_A0A3F2Y990 [cytoplasm] + 9.8155e-11 prot_A0A3F2YA02 [cytoplasm] + 9.8155e-11 prot_C7FEX7 [cytoplasm] + 9.8155e-11 prot_C7FEX9 [cytoplasm] + 9.8155e-11 prot_C7FEY5 [cytoplasm] -> 1.1394 H+ [cytoplasm] + NAD [cytoplasm] + ubiquinol-6 [mitochondrion]
   Genes: A0A3F2Y461_DEKBR and A0A3F2XYF8_DEKBR and A0A3F2YA02_DEKBR and A0A3F2XZK8_DEKBR and A0A3F2XY48_DEKBR and nad1 [C7FEX7_DEKBR] and A0A3F2Y0Y9_DEKBR and A0A3F2XZF1_DEKBR and A0A3F2Y520_DEKBR and A0A3F2Y1Z4_DEKBR and A0A3F2Y058_DEKBR and A0A3F2Y330_DEKBR and A0A3F2XXU3_DEKBR and A0A3F2Y2N5_DEKBR and A0A3F2XZI0_DEKBR and A0A3F2Y990_DEKBR and nad4 [C7FEX9_DEKBR] and A0A3F2Y747_DEKBR and A0A3F2Y2Y4_DEKBR and A0A3F2Y1P0_DEKBR and nad5 [C7FEY5_DEKBR] and A0A3F2XZV9_DEKBR and A0A3F2XY53_DEKBR

1043. prot_A0A3F2XXW5_exchange
   -> prot_A0A3F2XXW5  (cytoplasm)
   Genes: A0A3F2XXW5_DEKBR

1044. prot_A0A3F2XXY5_exchange
   -> prot_A0A3F2XXY5  (cytoplasm)
   Genes: A0A3F2XXY5_DEKBR

1045. prot_A0A3F2XXY7_exchange
   -> prot_A0A3F2XXY7  (cytoplasm)
   Genes: A0A3F2XXY7_DEKBR

1046. prot_A0A3F2XY05_exchange
   -> prot_A0A3F2XY05  (cytoplasm)
   Genes: A0A3F2XY05_DEKBR

1047. prot_A0A3F2XY27_exchange
   -> prot_A0A3F2XY27  (cytoplasm)
   Genes: A0A3F2XY27_DEKBR

1048. prot_A0A3F2XY33_exchange
   -> prot_A0A3F2XY33  (cytoplasm)
   Genes: A0A3F2XY33_DEKBR

1049. prot_A0A3F2XY48_exchange
   -> prot_A0A3F2XY48  (cytoplasm)
   Genes: A0A3F2XY48_DEKBR

1050. prot_A0A3F2XY53_exchange
   -> prot_A0A3F2XY53  (cytoplasm)
   Genes: A0A3F2XY53_DEKBR

1051. prot_A0A3F2XY64_exchange
   -> prot_A0A3F2XY64  (cytoplasm)
   Genes: A0A3F2XY64_DEKBR

1052. prot_A0A3F2XY69_exchange
   -> prot_A0A3F2XY69  (cytoplasm)
   Genes: A0A3F2XY69_DEKBR

1053. prot_A0A3F2XYA1_exchange
   -> prot_A0A3F2XYA1  (cytoplasm)
   Genes: A0A3F2XYA1_DEKBR

1054. prot_A0A3F2XYD2_exchange
   -> prot_A0A3F2XYD2  (cytoplasm)
   Genes: A0A3F2XYD2_DEKBR

1055. prot_A0A3F2XYE2_exchange
   -> prot_A0A3F2XYE2  (cytoplasm)
   Genes: A0A3F2XYE2_DEKBR

1056. prot_A0A3F2XYE8_exchange
   -> prot_A0A3F2XYE8  (cytoplasm)
   Genes: A0A3F2XYE8_DEKBR

1057. prot_A0A3F2XYF8_exchange
   -> prot_A0A3F2XYF8  (cytoplasm)
   Genes: A0A3F2XYF8_DEKBR

1058. prot_A0A3F2XYG1_exchange
   -> prot_A0A3F2XYG1  (cytoplasm)
   Genes: A0A3F2XYG1_DEKBR

1059. 3-hexaprenyl-4,5-dihydroxybenzoate hydroxylase (No1) (r_0043No1)
   pmet_r_0043 + 5.4897e-06 prot_A0A3F2XYG1 -> 3-hexaprenyl-4,5-dihydroxybenzoic acid  (cytoplasm)
   Genes: A0A3F2XYG1_DEKBR

1060. 3-hexaprenyl-4,5-dihydroxybenzoate transport (r_1100)
   3-hexaprenyl-4,5-dihydroxybenzoic acid [cytoplasm] -> 3-hexaprenyl-4,5-dihydroxybenzoic acid [mitochondrion]

1061. 3-hexaprenyl-4,5-dihydroxybenzoate transport (reversible) (r_1100_REV)
   3-hexaprenyl-4,5-dihydroxybenzoic acid [mitochondrion] -> 3-hexaprenyl-4,5-dihydroxybenzoic acid [cytoplasm]

1062. prot_A0A3F2XYL4_exchange
   -> prot_A0A3F2XYL4  (cytoplasm)
   Genes: A0A3F2XYL4_DEKBR

1063. prot_A0A3F2XYM5_exchange
   -> prot_A0A3F2XYM5  (cytoplasm)
   Genes: A0A3F2XYM5_DEKBR

1064. prot_A0A3F2XYT3_exchange
   -> prot_A0A3F2XYT3  (cytoplasm)
   Genes: A0A3F2XYT3_DEKBR

1065. prot_A0A3F2XYU1_exchange
   -> prot_A0A3F2XYU1  (cytoplasm)
   Genes: A0A3F2XYU1_DEKBR

1066. prot_A0A3F2XYW0_exchange
   -> prot_A0A3F2XYW0  (cytoplasm)
   Genes: A0A3F2XYW0_DEKBR

1067. ATP:D-glucose 6-phosphotransferase (No1) (r_4235No1)
   ATP + D-glucose + 1.8618e-07 prot_A0A3F2XYW0 -> ADP + D-glucose 6-phosphate  (cytoplasm)
   Genes: A0A3F2XYW0_DEKBR

1068. D-glucose 6-phosphate transport (reversible) (r_4453_REV)
   D-glucose 6-phosphate [cytoplasm] -> D-glucose 6-phosphate [extracellular]
   Note: NOTES: added after the Biolog update (PR #149); bigg:EX_g6p_e;D-glucose 6-phosphate_P Source

1069. D-glucose 6-phosphate transport (r_4453)
   D-glucose 6-phosphate [extracellular] -> D-glucose 6-phosphate [cytoplasm]
   Note: NOTES: added after the Biolog update (PR #149); bigg:EX_g6p_e;D-glucose 6-phosphate_P Source

1070. prot_A0A3F2XYX7_exchange
   -> prot_A0A3F2XYX7  (cytoplasm)
   Genes: A0A3F2XYX7_DEKBR

1071. prot_A0A3F2XYY2_exchange
   -> prot_A0A3F2XYY2  (cytoplasm)
   Genes: A0A3F2XYY2_DEKBR

1072. prot_A0A3F2XZ24_exchange
   -> prot_A0A3F2XZ24  (cytoplasm)
   Genes: A0A3F2XZ24_DEKBR

1073. prot_A0A3F2XZ30_exchange
   -> prot_A0A3F2XZ30  (cytoplasm)
   Genes: A0A3F2XZ30_DEKBR

1074. prot_A0A3F2XZ54_exchange
   -> prot_A0A3F2XZ54  (cytoplasm)
   Genes: A0A3F2XZ54_DEKBR

1075. prot_A0A3F2XZ79_exchange
   -> prot_A0A3F2XZ79  (cytoplasm)
   Genes: A0A3F2XZ79_DEKBR

1076. prot_A0A3F2XZ99_exchange
   -> prot_A0A3F2XZ99  (cytoplasm)
   Genes: A0A3F2XZ99_DEKBR

1077. prot_A0A3F2XZB1_exchange
   -> prot_A0A3F2XZB1  (cytoplasm)
   Genes: A0A3F2XZB1_DEKBR

1078. prot_A0A3F2XZF1_exchange
   -> prot_A0A3F2XZF1  (cytoplasm)
   Genes: A0A3F2XZF1_DEKBR

1079. prot_A0A3F2XZI0_exchange
   -> prot_A0A3F2XZI0  (cytoplasm)
   Genes: A0A3F2XZI0_DEKBR

1080. prot_A0A3F2XZJ9_exchange
   -> prot_A0A3F2XZJ9  (cytoplasm)
   Genes: A0A3F2XZJ9_DEKBR

1081. prot_A0A3F2XZK2_exchange
   -> prot_A0A3F2XZK2  (cytoplasm)
   Genes: A0A3F2XZK2_DEKBR

1082. prot_A0A3F2XZK8_exchange
   -> prot_A0A3F2XZK8  (cytoplasm)
   Genes: A0A3F2XZK8_DEKBR

1083. prot_A0A3F2XZL0_exchange
   -> prot_A0A3F2XZL0  (cytoplasm)
   Genes: A0A3F2XZL0_DEKBR

1084. prot_A0A3F2XZL3_exchange
   -> prot_A0A3F2XZL3  (cytoplasm)
   Genes: A0A3F2XZL3_DEKBR

1085. prot_A0A3F2XZP1_exchange
   -> prot_A0A3F2XZP1  (cytoplasm)
   Genes: A0A3F2XZP1_DEKBR

1086. prot_A0A3F2XZT4_exchange
   -> prot_A0A3F2XZT4  (cytoplasm)
   Genes: A0A3F2XZT4_DEKBR

1087. prot_A0A3F2XZV0_exchange
   -> prot_A0A3F2XZV0  (cytoplasm)
   Genes: A0A3F2XZV0_DEKBR

1088. Manganese-transporting ATPase 1 (EC 3.6.3.-) (No2) (r_4181No2)
   pmet_r_4181 [cytoplasm] + 7.716e-10 prot_A0A3F2XZV0 [cytoplasm] -> ADP [cytoplasm] + H+ [cytoplasm] + phosphate [cytoplasm] + Mn(2+) [endoplasmic reticulum]
   Genes: A0A3F2XZV0_DEKBR

1089. Manganese-transporting ATPase 1 (EC 3.6.3.-) (reversible) (arm) (arm_r_4181_REV)
   ADP [cytoplasm] + H+ [cytoplasm] + phosphate [cytoplasm] + Mn(2+) [endoplasmic reticulum] -> pmet_r_4181_REV [cytoplasm]
   Genes: A0A3F2Y5Y1_DEKBR or A0A3F2XZV0_DEKBR

1090. Manganese-transporting ATPase 1 (EC 3.6.3.-) (reversible) (No1) (r_4181_REVNo1)
   1.5704e-06 prot_A0A3F2Y5Y1 + pmet_r_4181_REV -> ATP + H2O + Mn(2+)  (cytoplasm)
   Genes: A0A3F2Y5Y1_DEKBR

1091. Mn(2+) transport (reversible) (r_4590_REV)
   H+ [cytoplasm] + Mn(2+) [cytoplasm] -> H+ [extracellular] + Mn(2+) [extracellular]
   Genes: A0A3F2XXY3_DEKBR or Dekkera_bruxellensis@Seq_3812 or A0A3F2Y349_DEKBR or A0A3F2Y139_DEKBR
   Note: NOTES:added for BiomassUpdate (PR #174)

1092. Mn(2+) transport (r_4590)
   H+ [extracellular] + Mn(2+) [extracellular] -> H+ [cytoplasm] + Mn(2+) [cytoplasm]
   Genes: A0A3F2XXY3_DEKBR or Dekkera_bruxellensis@Seq_3812 or A0A3F2Y349_DEKBR or A0A3F2Y139_DEKBR
   Note: NOTES:added for BiomassUpdate (PR #174)

1093. Manganese-transporting ATPase 1 (EC 3.6.3.-) (arm) (arm_r_4181)
   ATP + H2O + Mn(2+) -> pmet_r_4181  (cytoplasm)
   Genes: A0A3F2Y5Y1_DEKBR or A0A3F2XZV0_DEKBR

1094. Manganese-transporting ATPase 1 (EC 3.6.3.-) (No1) (r_4181No1)
   pmet_r_4181 [cytoplasm] + 1.5704e-06 prot_A0A3F2Y5Y1 [cytoplasm] -> ADP [cytoplasm] + H+ [cytoplasm] + phosphate [cytoplasm] + Mn(2+) [endoplasmic reticulum]
   Genes: A0A3F2Y5Y1_DEKBR

1095. Manganese-transporting ATPase 1 (EC 3.6.3.-) (reversible) (No2) (r_4181_REVNo2)
   7.9026e-08 prot_A0A3F2XZV0 + pmet_r_4181_REV -> ATP + H2O + Mn(2+)  (cytoplasm)
   Genes: A0A3F2XZV0_DEKBR

1096. prot_A0A3F2XZV2_exchange
   -> prot_A0A3F2XZV2  (cytoplasm)
   Genes: A0A3F2XZV2_DEKBR

1097. phosphatidylethanolamine (1-16:0, 2-16:1) transport, Golgi membrane-ER membrane (No2) (r_3821No2)
   pmet_r_3821 [Golgi membrane] + 3.5162e-11 prot_A0A3F2XZV2 [cytoplasm] -> phosphatidylethanolamine (1-16:0, 2-16:1) [endoplasmic reticulum membrane]
   Genes: A0A3F2XZV2_DEKBR

1098. phosphatidylethanolamine (1-16:0, 2-16:1) [endoplasmic reticulum membrane] SLIME rxn (r_3997)
   phosphatidylethanolamine (1-16:0, 2-16:1) [endoplasmic reticulum membrane] -> 0.689954 phosphatidylethanolamine backbone [endoplasmic reticulum membrane] + 0.256429 C16:0 chain [cytoplasm] + 0.254413 C16:1 chain [cytoplasm]
   Note: NOTES: pseudo-reaction part of the SLIMEr formalism (PR #112); units in mg/gDWh

1099. phosphatidylethanolamine transport, ER membrane-cytoplasm (r_4005)
   phosphatidylethanolamine backbone [endoplasmic reticulum membrane] -> phosphatidylethanolamine backbone [cytoplasm]
   Note: NOTES: pseudo-reaction part of the SLIMEr formalism (PR #112); units in mg/gDWh

1100. phosphatidylethanolamine transport, ER membrane-cytoplasm (reversible) (r_4005_REV)
   phosphatidylethanolamine backbone [cytoplasm] -> phosphatidylethanolamine backbone [endoplasmic reticulum membrane]
   Note: NOTES: pseudo-reaction part of the SLIMEr formalism (PR #112); units in mg/gDWh

1101. phosphatidylethanolamine (1-16:0, 2-16:1) transport, ER membrane-lipid particle (r_3739)
   phosphatidylethanolamine (1-16:0, 2-16:1) [endoplasmic reticulum membrane] -> phosphatidylethanolamine (1-16:0, 2-16:1) [lipid particle]

1102. phosphatidylethanolamine (1-16:0, 2-16:1) transport, ER membrane-lipid particle (reversible) (r_3739_REV)
   phosphatidylethanolamine (1-16:0, 2-16:1) [lipid particle] -> phosphatidylethanolamine (1-16:0, 2-16:1) [endoplasmic reticulum membrane]

1103. phosphatidylethanolamine (1-16:0, 2-16:1) transport, mitochondrial membrane-ER membrane (reversible) (r_3773_REV)
   phosphatidylethanolamine (1-16:0, 2-16:1) [endoplasmic reticulum membrane] -> phosphatidylethanolamine (1-16:0, 2-16:1) [mitochondrial membrane]

1104. phosphatidylethanolamine (1-16:0, 2-16:1) transport, mitochondrial membrane-ER membrane (r_3773)
   phosphatidylethanolamine (1-16:0, 2-16:1) [mitochondrial membrane] -> phosphatidylethanolamine (1-16:0, 2-16:1) [endoplasmic reticulum membrane]

1105. phosphatidylethanolamine (1-16:0, 2-16:1) transport, vacuolar membrane-ER membrane (reversible) (r_3853_REV)
   phosphatidylethanolamine (1-16:0, 2-16:1) [endoplasmic reticulum membrane] -> phosphatidylethanolamine (1-16:0, 2-16:1) [vacuolar membrane]

1106. phosphatidylethanolamine (1-16:0, 2-16:1) transport, vacuolar membrane-ER membrane (r_3853)
   phosphatidylethanolamine (1-16:0, 2-16:1) [vacuolar membrane] -> phosphatidylethanolamine (1-16:0, 2-16:1) [endoplasmic reticulum membrane]

1107. phosphatidylethanolamine (1-16:0, 2-16:1) transport, ER membrane-cell envelope (arm) (arm_r_3885)
   phosphatidylethanolamine (1-16:0, 2-16:1) -> pmet_r_3885  (endoplasmic reticulum membrane)
   Genes: A0A3F2Y2Y9_DEKBR or A0A3F2XZV2_DEKBR or A0A3F2XZY8_DEKBR

1108. phosphatidylethanolamine (1-16:0, 2-16:1) transport, ER membrane-cell envelope (No1) (r_3885No1)
   3.5162e-11 prot_A0A3F2Y2Y9 [cytoplasm] + pmet_r_3885 [endoplasmic reticulum membrane] -> phosphatidylethanolamine (1-16:0, 2-16:1) [cell envelope]
   Genes: A0A3F2Y2Y9_DEKBR

1109. phosphatidylethanolamine (1-16:0, 2-16:1) transport, ER membrane-cell envelope (reversible) (arm) (arm_r_3885_REV)
   phosphatidylethanolamine (1-16:0, 2-16:1) -> pmet_r_3885_REV  (cell envelope)
   Genes: A0A3F2Y2Y9_DEKBR or A0A3F2XZV2_DEKBR or A0A3F2XZY8_DEKBR

1110. phosphatidylethanolamine (1-16:0, 2-16:1) transport, ER membrane-cell envelope (reversible) (No1) (r_3885_REVNo1)
   3.5162e-11 prot_A0A3F2Y2Y9 [cytoplasm] + pmet_r_3885_REV [cell envelope] -> phosphatidylethanolamine (1-16:0, 2-16:1) [endoplasmic reticulum membrane]
   Genes: A0A3F2Y2Y9_DEKBR

1111. phosphatidylethanolamine (1-16:0, 2-16:1) transport, Golgi membrane-ER membrane (reversible) (arm) (arm_r_3821_REV)
   phosphatidylethanolamine (1-16:0, 2-16:1) -> pmet_r_3821_REV  (endoplasmic reticulum membrane)
   Genes: A0A3F2Y2Y9_DEKBR or A0A3F2XZV2_DEKBR or A0A3F2XZY8_DEKBR

1112. phosphatidylethanolamine (1-16:0, 2-16:1) transport, Golgi membrane-ER membrane (reversible) (No1) (r_3821_REVNo1)
   3.5162e-11 prot_A0A3F2Y2Y9 [cytoplasm] + pmet_r_3821_REV [endoplasmic reticulum membrane] -> phosphatidylethanolamine (1-16:0, 2-16:1) [Golgi membrane]
   Genes: A0A3F2Y2Y9_DEKBR

1113. phosphatidylethanolamine (1-16:0, 2-16:1) transport, Golgi membrane-ER membrane (arm) (arm_r_3821)
   phosphatidylethanolamine (1-16:0, 2-16:1) -> pmet_r_3821  (Golgi membrane)
   Genes: A0A3F2Y2Y9_DEKBR or A0A3F2XZV2_DEKBR or A0A3F2XZY8_DEKBR

1114. phosphatidylethanolamine (1-16:0, 2-16:1) transport, Golgi membrane-ER membrane (No1) (r_3821No1)
   pmet_r_3821 [Golgi membrane] + 3.5162e-11 prot_A0A3F2Y2Y9 [cytoplasm] -> phosphatidylethanolamine (1-16:0, 2-16:1) [endoplasmic reticulum membrane]
   Genes: A0A3F2Y2Y9_DEKBR

1115. phosphatidylethanolamine (1-16:0, 2-16:1) transport, Golgi membrane-ER membrane (No3) (r_3821No3)
   pmet_r_3821 [Golgi membrane] + 3.5162e-11 prot_A0A3F2XZY8 [cytoplasm] -> phosphatidylethanolamine (1-16:0, 2-16:1) [endoplasmic reticulum membrane]
   Genes: A0A3F2XZY8_DEKBR

1116. phosphatidylethanolamine (1-16:0, 2-16:1) transport, Golgi membrane-ER membrane (reversible) (No2) (r_3821_REVNo2)
   3.5162e-11 prot_A0A3F2XZV2 [cytoplasm] + pmet_r_3821_REV [endoplasmic reticulum membrane] -> phosphatidylethanolamine (1-16:0, 2-16:1) [Golgi membrane]
   Genes: A0A3F2XZV2_DEKBR

1117. phosphatidylethanolamine (1-16:0, 2-16:1) transport, Golgi membrane-ER membrane (reversible) (No3) (r_3821_REVNo3)
   3.5162e-11 prot_A0A3F2XZY8 [cytoplasm] + pmet_r_3821_REV [endoplasmic reticulum membrane] -> phosphatidylethanolamine (1-16:0, 2-16:1) [Golgi membrane]
   Genes: A0A3F2XZY8_DEKBR

1118. phosphatidylethanolamine (1-16:0, 2-16:1) transport, ER membrane-cell envelope (reversible) (No2) (r_3885_REVNo2)
   3.5162e-11 prot_A0A3F2XZV2 [cytoplasm] + pmet_r_3885_REV [cell envelope] -> phosphatidylethanolamine (1-16:0, 2-16:1) [endoplasmic reticulum membrane]
   Genes: A0A3F2XZV2_DEKBR

1119. phosphatidylethanolamine (1-16:0, 2-16:1) transport, ER membrane-cell envelope (reversible) (No3) (r_3885_REVNo3)
   3.5162e-11 prot_A0A3F2XZY8 [cytoplasm] + pmet_r_3885_REV [cell envelope] -> phosphatidylethanolamine (1-16:0, 2-16:1) [endoplasmic reticulum membrane]
   Genes: A0A3F2XZY8_DEKBR

1120. phosphatidylethanolamine (1-16:0, 2-16:1) transport, ER membrane-cell envelope (No2) (r_3885No2)
   3.5162e-11 prot_A0A3F2XZV2 [cytoplasm] + pmet_r_3885 [endoplasmic reticulum membrane] -> phosphatidylethanolamine (1-16:0, 2-16:1) [cell envelope]
   Genes: A0A3F2XZV2_DEKBR

1121. phosphatidylethanolamine (1-16:0, 2-16:1) transport, ER membrane-cell envelope (No3) (r_3885No3)
   3.5162e-11 prot_A0A3F2XZY8 [cytoplasm] + pmet_r_3885 [endoplasmic reticulum membrane] -> phosphatidylethanolamine (1-16:0, 2-16:1) [cell envelope]
   Genes: A0A3F2XZY8_DEKBR

1122. phosphatidylethanolamine (1-16:1, 2-16:1) transport, Golgi membrane-ER membrane (No2) (r_3822No2)
   3.5162e-11 prot_A0A3F2XZV2 [cytoplasm] + pmet_r_3822 [Golgi membrane] -> phosphatidylethanolamine (1-16:1, 2-16:1) [endoplasmic reticulum membrane]
   Genes: A0A3F2XZV2_DEKBR